Organism: Photobacterium chitinilyticum. Proteins placed by automatic annotation (unreviewed entries).

Member: N-acetylmuramic acid 6-phosphate etherase (EC 4.2.1.126). Genes: murQ (EDI28_08330, A0A444JTB3)
  N-acetyl-D-muramate 6-phosphate + H2O = N-acetyl-D-glucosamine 6-phosphate + (R)-lactate [RHEA:26410]

Pathway: N-acetylmuramate degradation (amino-sugar metabolism) in Photobacterium chitinilyticum.
